RNA polymerase in Halosimplex rubrum R27

Genome GCF_013415885.1 (Euryarchaeota); 10 of 16 orthologous groups present.

- RpoA, DNA-directed RNA polymerase, alpha subunit/40 kD subunit (COG0202): HZS55_RS19140 (WP_179909148.1, 255 aa)
- RpoB, DNA-directed RNA polymerase, beta subunit/140 kD subunit (COG0085): HZS55_RS10160 (WP_179911563.1, 521 aa), HZS55_RS10165 (WP_179911564.1, 608 aa)
- RpoC, DNA-directed RNA polymerase, beta' subunit/160 kD subunit (COG0086): HZS55_RS10170 (WP_179911565.1, 1005 aa), HZS55_RS10175 (WP_218927322.1, 403 aa)
- RpoF, DNA-directed RNA polymerase, subunit F (COG1460): HZS55_RS18895 (WP_179909102.1, 118 aa)
- RpoZ, DNA-directed RNA polymerase, subunit K/omega (COG1758): HZS55_RS19110 (WP_179909143.1, 58 aa)
- RPB5, DNA-directed RNA polymerase, subunit H, RpoH/RPB5 (COG2012): HZS55_RS10155 (WP_179911562.1, 78 aa)
- RPB7, DNA-directed RNA polymerase, subunit E'/Rpb7 (COG1095): HZS55_RS03025 (WP_179910278.1, 192 aa)
- RPB9, DNA-directed RNA polymerase, subunit M/Transcription elongation factor TFIIS (COG1594): HZS55_RS11265 (WP_179907741.1, 108 aa), HZS55_RS19865 (WP_179909283.1, 105 aa), HZS55_RS20310 (WP_179909361.1, 107 aa)
- RPB11, DNA-directed RNA polymerase, subunit L/RPAC2 (COG1761): HZS55_RS10950 (WP_179911707.1, 94 aa)
- RPC10, DNA-directed RNA polymerase, subunit RPC12/RpoP, contains C4-type Zn-finger (COG1996): HZS55_RS08960 (WP_015408900.1, 44 aa), HZS55_RS19750 (WP_179909260.1, 446 aa)
Not found in this genome: RpoD (COG0568), RpoE (COG1595), RpoE (COG3343), RpoEps (COG5503), RpoN (COG1508), FliA (COG1191)
